Organism: Pontibacter akesuensis. Proteins placed by automatic annotation (unreviewed entries).

Other members. Genes: SAMN04487941_1505 (A0A1I7H4Y1)

Pathway: L-phenylalanine degradation (amino-acid degradation) in Pontibacter akesuensis.
